A KEGG organism pathway
Organism: Bacteroides helcogenes (Prokaryotes > Bacteria > Bacteroidota > Bacteroides)
Genes are placed on KEGG's reference pathway by orthology. The organism may not use every step.

[Interactions and regulation (reference wiring, genes placed by orthology)]
  Orthophosphate is linked to the complex of Bache_1909 [pstB] + Bache_1908 [pstA] + Bache_1907 [pstC] + Bache_1906 [pstS] (relation type not given).
  Spermidine/Putrescine is linked to the complex of Bache_2699 [potA] + Bache_2700 [potB] + Bache_2701 [potC] + Bache_2702 [potD] (relation type not given).
  Molybdate is linked to Bache_3043 [modF] (relation type not given).
  Lipoprotein is linked to the complex of Bache_0379 [lolD] + Bache_0899 [lolC_E_F]/Bache_2088 [lolC_E_F] (relation type not given).
  Lipopolysaccharide is linked to the complex of Bache_0199 [lptB] + Bache_2324 [lptG] + Bache_0216 [lptF] (relation type not given).
  Phospholipid is linked to the complex of Bache_0201 [mlaF] + Bache_0200 [mlaE] + Bache_3353 [mlaD] (relation type not given).
  Zinc cation is linked to the complex of Bache_0775 [znuC] + Bache_1224 [znuB] + Bache_0777 [znuA] (relation type not given).

[Genes]
  Bache_3043: ABC transporter related protein [K05776]
  Bache_2702: spermidine/putrescine ABC transporter [K11069]
  Bache_2701: binding-protein-dependent transport systems inner membrane component [K11070]
  Bache_2700: binding-protein-dependent transport systems inner membrane component [K11071]
  Bache_2699: ABC transporter related protein [K11072; EC 7.6.2.11]
  Bache_3353: Mammalian cell entry related domain protein [K02067]
  Bache_0200: protein of unknown function DUF140 [K02066]
  Bache_0201: ABC transporter related protein [K02065]
  Bache_1906: phosphate ABC transporter substrate-binding protein, PhoT family [K02040]
  Bache_1907: phosphate ABC transporter membrane protein 1, PhoT family [K02037]
  Bache_1908: phosphate ABC transporter membrane protein 2, PhoT family [K02038]
  Bache_1909: phosphate ABC transporter ATP-binding protein, PhoT family [K02036; EC 7.3.2.1]
  Bache_0777: periplasmic solute binding protein [K09815]
  Bache_1224: ABC-3 protein [K09816]
  Bache_0775: ABC transporter related protein [K09817; EC 7.2.2.20]
  Bache_0899: protein of unknown function DUF214 [K09808]
  Bache_2088: protein of unknown function DUF214 [K09808]
  Bache_0379: ABC transporter related protein [K09810; EC 7.6.2.-]
  Bache_0216: permease YjgP/YjgQ family protein [K07091]
  Bache_2324: permease YjgP/YjgQ family protein [K11720]
  Bache_0199: ABC transporter related protein [K06861; EC 7.5.2.5]
  Bache_0747: cell division protein FtsX [K09811]
  Bache_1877: ABC transporter related protein [K09812]
  Bache_1852: ABC transporter related protein [K14698; EC 7.-.-.-]
  Bache_1850: ABC transporter related protein [K14699; EC 7.-.-.-]
  Bache_0536: ABC transporter related protein [K11085; EC 7.5.2.6]
  Bache_0537: ABC transporter related protein [K11085; EC 7.5.2.6]

The pathway described above: ABC transporters - Bacteroides helcogenes
KEGG pathway bhl02010
Class: Environmental Information Processing > Membrane transport
